GMP reductase 1 (Gmpr, UniProt Q9Z244)

Organism: Rattus norvegicus
EC: 1.7.1.7
Copies in the complex: 4

Reactions catalysed:
Inosinic acid + Ammonia + NADP <=> Guanosine monophosphate + NADPH

Function:
Catalyzes the irreversible NADPH-dependent deamination of GMP to IMP. It functions in the conversion of nucleobase, nucleoside and nucleotide derivatives of G to A nucleotides, and in maintaining the intracellular balance of A and G nucleotides.